glutathione biosynthesis

Organism: Zea mays Oh43
Source: MaizeGDB_E2P2_Oh43 E2P2 pathway table (computationally predicted pathway/genome database)

Identifier: GLUTATHIONESYN-PWY
Pathway class: Reductant Biosynthesis
Part of: γ-glutamyl cycle
Evidence in the reference record: experimental

Summary (from the reference record of this pathway):
General background: The tripeptide thiol glutathione (GSH; L-γ-glutamyl-L-cysteinylglycine) is ubiquitous in the vast majority of organisms. It is considered the most abundant low-molecular weight plant thiol reaching concentrations up to 2-3 mM in the cytoplasm [PMID 11489184]. In plants glutathione is linked to many processes, particularly to such involved in protection against a variety of environmental stresses [PMID 1530873]. Glutathione is an antioxidant that counteracts reactive oxygen species thus reducing oxidative stress. It is recognized as a major player in detoxifying xenobiotics [PMID 16665956] by forming less reactive or storage conjugates catalyzed by GHS S-transferases [PMID 15012285]. Glutathione has also been reported to detoxify air pollutants such as ozone and sulfur dioxide [PMID 16668420]. GHS is discussed as important storage form of reduced sulfur regulating inter-organ sulfur allocation and its biosynthesis seems to be coupled with the sulfate assimilation pathway (see sulfate reduction II (assimilatory)) [PMID 12481075]. Moreover, glutathione appears to act as signaling compound and its homeostasis is crucial for various pathways involved in cellular defense and sulfur metabolism [PMID 11997376]. Another main function of glutathione is to dispose supra-optimal concentrations of heavy metals such as cadmium that might affect enzyme functions and metabolic networks in plants. As a precursor for phytochelatin, the principal metal-binding agent in plants, glutathione is considered a vital component for the detoxification of heavy metals [PMID 16594069] [PMID 11402187]. About the pathway: The biosynthesis of glutathione is universally catalyzed in all organisms by two enzymes, glutamate-cysteine ligase [PMID 7937837] [PMID 15180996] regarded as the rate-limiting step of the pathway [PMID 1112810] and glutathione synthetase [PMID 8612643] [PMID 8914526] [PMID 15302873]. Those two steps comprise the conversion of L- glutamate, L-cysteine, glycine and 2 ATP to glutathione. The regulation of the plant enzymes is unlike those reported from other eucaryotes. For the glutamate-cysteine ligase a conformational change has been observed as means to modify enzyme activities in response to redox conditions. That differs from mammalian enzymes that regulate activity through a regulatory subunit of the enzyme [PMID 15180996].

Reactions in order:
1. L-glutamate + L-cysteine + ATP => γ-L-glutamyl-L-cysteine + ADP + phosphate + H+ (EC 6.3.2.2; GLUTCYSLIG-RXN)
   enzyme: glutamate--cysteine ligase, encoded by Zm00039ab240750, Zm00039ab269770, Zm00039ab362770
2. glycine + γ-L-glutamyl-L-cysteine + ATP => glutathione + ADP + phosphate + H+ (EC 6.3.2.3; GLUTATHIONE-SYN-RXN)
   enzyme: glutathione synthase, encoded by Zm00039ab116230, Zm00039ab116250, Zm00039ab116270, Zm00039ab116280, Zm00039ab116400, Zm00039ab116410, Zm00039ab139460

Genes (10): Zm00039ab240750, Zm00039ab269770, Zm00039ab362770, Zm00039ab116230, Zm00039ab116250, Zm00039ab116270, Zm00039ab116280, Zm00039ab116400, Zm00039ab116410, Zm00039ab139460
